Pathway: Mismatch repair - Arthrobacter polaris
KEGG pathway apoa03430
Organism: Arthrobacter polaris (Prokaryotes > Bacteria > Actinomycetota > Arthrobacter)
The steps and any description are KEGG's general ones. This genome's genes are matched to them by orthology.
Only part of this genome's gene assignments is listed here.
Class: Genetic Information Processing > Replication and repair

DNA mismatch repair (MMR) is a highly conserved biological pathway that plays a key role in maintaining genomic stability. MMR corrects DNA mismatches generated during DNA replication, thereby preventing mutations from becoming permanent in dividing cells. MMR also suppresses homologous recombination and was recently shown to play a role in DNA damage signaling. Defects in MMR are associated with genome-wide instability, predisposition to certain types of cancer including HNPCC, resistance to certain chemotherapeutic agents, and abnormalities in meiosis and sterility in mammalian systems. The Escherichia coli MMR pathway has been extensively studied and is well characterized. In E. coli, the mismatch-activated MutS-MutL-ATP complex licenses MutH to incise the nearest unmethylated GATC sequence. UvrD and an exonuclease generate a gap. This gap is filled by pol III and DNA ligase. The GATC sites are then methylated by Dam. Several human MMR proteins have been identified based on their homology to E. coli MMR proteins. These include human homologs of MutS and MutL. Although E. coli MutS and MutL proteins are homodimers, human MutS and MutL homologs are heterodimers. The role of hemimethylated dGATC sites as a signal for strand discrimination is not conserved from E. coli to human. Human MMR is presumed to be nick-directed in vivo, and is thought to discriminate daughter and template strands using a strand-specific nick.

## Genes
  ligA (J0916_02965): NAD-dependent DNA ligase LigA [K01972; EC 6.5.1.2]
  dnaE (J0916_04620): DNA polymerase III subunit alpha [K02337; EC 2.7.7.7]
  dnaN (J0916_14870): DNA polymerase III subunit beta [K02338; EC 2.7.7.7]
  holA (J0916_07440): DNA polymerase III subunit delta [K02340; EC 2.7.7.7]
  J0916_16775: DNA polymerase III subunit delta' [K02341; EC 2.7.7.7]
  J0916_08505: exonuclease [K02342; EC 2.7.7.7]
  J0916_09455: exonuclease [K02342; EC 2.7.7.7]
  J0916_10820: 3'-5' exonuclease [K02342; EC 2.7.7.7]
  J0916_15100: single-stranded DNA-binding protein [K03111]
  J0916_11345: exodeoxyribonuclease VII large subunit [K03601; EC 3.1.11.6]
  J0916_11350: exodeoxyribonuclease VII small subunit [K03602; EC 3.1.11.6]
  pcrA (J0916_01410): DNA helicase PcrA [K03657; EC 5.6.2.4]
  J0916_10785: ATP-dependent DNA helicase UvrD2 [K03657; EC 5.6.2.4]
  J0916_10805: ATP-dependent helicase [K03657; EC 5.6.2.4]
